UMP biosynthesis via de novo pathway in Xiphorhynchus elegans

Class: Pyrimidine metabolism. Proteins placed by automatic annotation (unreviewed entries).

Sub-pathway: orotate from (S)-dihydroorotate (quinone route)
Step 1 of 1: dihydroorotate dehydrogenase (quinone) (EC 1.3.5.2). Genes: Dhodh (XIPELE_R03927, A0A7L3PP67)
  (S)-dihydroorotate + a quinone = orotate + a quinol [RHEA:30187]

Sub-pathway: UMP from orotate
Step 2 of 2: orotidine-5'-phosphate decarboxylase (EC 4.1.1.23); orotate phosphoribosyltransferase (EC 2.4.2.10). Genes: Umps (XIPELE_R13503, A0A7L3P6Z4)
  orotidine 5'-phosphate + H(+) = UMP + CO2 [RHEA:11596]
  orotidine 5'-phosphate + diphosphate = orotate + 5-phospho-alpha-D-ribose 1-diphosphate [RHEA:10380]
